TCA cycle, glyoxylate bypass in Candidatus Ochrobactrum gambitense

Genome GCA_023650615.1 (Alphaproteobacteria); 1 of 2 orthologous groups present.

- AceB, Malate synthase (COG2225; EC 2.3.3.9): NBV76_11980 (URQ75208.1, 723 aa)
Not found in this genome: AceA (COG2224)
